A KEGG organism pathway
Organism: Amylolactobacillus amylophilus (Prokaryotes > Bacteria > Bacilli > Amylolactobacillus)
Genes are placed on KEGG's reference pathway by orthology. The organism may not use every step.

Genes:
  LA20533_01715: DNA mismatch repair protein MutS [K03555]
  LA20533_01630: endonuclease MutS2 [K07456]
  LA20533_02230: hypothetical protein [K07456]
  LA20533_01710: hypothetical protein [K03572]
  LA20533_05485: ATP-dependent DNA helicase [K03657; EC 5.6.2.4]
  LA20533_06175: ATP-dependent DNA helicase PcrA [K03657; EC 5.6.2.4]
  LA20533_02825: hypothetical protein [K03657; EC 5.6.2.4]
  LA20533_00745: exodeoxyribonuclease VII large subunit [K03601; EC 3.1.11.6]
  LA20533_00740: exodeoxyribonuclease VII small subunit [K03602; EC 3.1.11.6]
  LA20533_00300: single-stranded-DNA-specific exonuclease RecJ [K07462; EC 3.1.-.-]
  LA20533_04105: single-stranded DNA-binding protein [K03111]
  LA20533_07810: hypothetical protein [K02337; EC 2.7.7.7]
  polC (LA20533_00385): PolC-type DNA polymerase III [K03763; EC 2.7.7.7]
  LA20533_04135: DNA polymerase III subunit beta [K02338; EC 2.7.7.7]
  LA20533_01815: DNA polymerase III subunit gamma/tau [K02343; EC 2.7.7.7]
  LA20533_07700: DNA polymerase III subunit delta [K02340; EC 2.7.7.7]
  LA20533_01785: hypothetical protein [K02341; EC 2.7.7.7]
  LA20533_06885: exonuclease [K02342; EC 2.7.7.7]
  LA20533_06180: DNA ligase (NAD(+)) LigA [K01972; EC 6.5.1.2]
  LA20533_01280: DNA adenine methylase [K06223; EC 2.1.1.72]

Name of this pathway: Mismatch repair - Amylolactobacillus amylophilus
KEGG pathway lah03430
Class: Genetic Information Processing > Replication and repair
